Methane metabolism - Streptomyces armeniacus
KEGG pathway sarm00680
Organism: Streptomyces armeniacus (Prokaryotes > Bacteria > Actinomycetota > Streptomyces)
The steps and any description are KEGG's general ones. This genome's genes are matched to them by orthology.
Class: Metabolism > Energy metabolism

[Serine biosynthesis, glycerate-3P => serine (module M00020, complete in this genome)]
Step 1: 3-Phospho-D-glycerate => 3-Phosphonooxypyruvate. 3-Phospho-D-glycerate + NAD+ <=> 3-Phosphonooxypyruvate + NADH + H+ (R01513, EC 1.1.1.95). Catalysed by D-3-phosphoglycerate dehydrogenase / 2-oxoglutarate reductase: DVA86_16475, DVA86_18650.
Step 2: 3-Phosphonooxypyruvate => O-Phospho-L-serine. O-Phospho-L-serine + 2-Oxoglutarate <=> 3-Phosphonooxypyruvate + L-Glutamate (R04173, EC 2.6.1.52). Catalysed by phosphoserine aminotransferase: DVA86_06100.
Step 3: O-Phospho-L-serine => L-Serine. O-Phospho-L-serine + H2O <=> L-Serine + Orthophosphate (R00582, EC 3.1.3.3). Catalysed by phosphoserine phosphatase: serB (DVA86_17855).

[F420 biosynthesis, archaea (module M00378, partly present)]
Step 1: 5-Amino-6-(1-D-ribitylamino)uracil => 5-Amino-5-(4-hydroxybenzyl)-6-(D-ribitylimino)-5,6-dihydrouracil. 5-Amino-6-(1-D-ribitylamino)uracil + L-Tyrosine + S-Adenosyl-L-methionine <=> 5-Amino-5-(4-hydroxybenzyl)-6-(D-ribitylimino)-5,6-dihydrouracil + Iminoglycine + L-Methionine + 5'-Deoxyadenosine (R12161, EC 2.5.1.147). Catalysed by FO synthase: DVA86_19975.
Step 2: 5-Amino-5-(4-hydroxybenzyl)-6-(D-ribitylimino)-5,6-dihydrouracil => 7,8-Didemethyl-8-hydroxy-5-deazariboflavin. 5-Amino-5-(4-hydroxybenzyl)-6-(D-ribitylimino)-5,6-dihydrouracil + S-Adenosyl-L-methionine <=> 7,8-Didemethyl-8-hydroxy-5-deazariboflavin + Ammonia + L-Methionine + 5'-Deoxyadenosine (R12162, EC 4.3.1.32). Catalysed by FO synthase: DVA86_19975.
Step 3: New starting compound: (2S)-2-Phospholactate => (2S)-Lactyl-2-diphospho-5'-guanosine. (2S)-2-Phospholactate + GTP <=> (2S)-Lactyl-2-diphospho-5'-guanosine + Diphosphate (R09397, EC 2.7.7.68). Catalysed by 2-phospho-L-lactate/phosphoenolpyruvate guanylyltransferase: cofC (DVA86_11530).
Step 4: (2S)-Lactyl-2-diphospho-5'-guanosine + 7,8-Didemethyl-8-hydroxy-5-deazariboflavin => Coenzyme F420-0. 7,8-Didemethyl-8-hydroxy-5-deazariboflavin + (2S)-Lactyl-2-diphospho-5'-guanosine <=> Coenzyme F420-0 + GMP (R09398, EC 2.7.8.28). Catalysed by LPPG:FO 2-phospho-L-lactate transferase: DVA86_15730.
Step 5: Coenzyme F420-0 => Coenzyme F420-1. Coenzyme F420-0 + GTP + L-Glutamate <=> Coenzyme F420-1 + GDP + Orthophosphate (R09399, EC 6.3.2.31). Catalysed by dehydro coenzyme F420 reductase / coenzyme F420-0:L-glutamate ligase / coenzyme F420-1:gamma-L-glutamate ligase: DVA86_15735.
Step 6: Coenzyme F420-1 => Coenzyme F420. Coenzyme F420-1 + GTP + L-Glutamate <=> Coenzyme F420 + GDP + Orthophosphate (R09400, EC 6.3.2.34). Catalysed by dehydro coenzyme F420 reductase / coenzyme F420-0:L-glutamate ligase / coenzyme F420-1:gamma-L-glutamate ligase: DVA86_15735.

[Formaldehyde assimilation, ribulose monophosphate pathway (module M00345, partly present)]
Step 1: D-Ribulose 5-phosphate + Formaldehyde => D-arabino-Hex-3-ulose 6-phosphate. Reaction R05338. No gene is listed for this step.
Step 2: D-arabino-Hex-3-ulose 6-phosphate => D-Fructose 6-phosphate. Reaction R05339. No gene is listed for this step.
Step 3: D-Fructose 6-phosphate => D-Fructose 1,6-bisphosphate. ATP + D-Fructose 6-phosphate <=> ADP + D-Fructose 1,6-bisphosphate (R00756, EC 2.7.1.11). Catalysed by ATP-dependent phosphofructokinase / diphosphate-dependent phosphofructokinase: DVA86_08065, DVA86_17040.
Step 4: D-Fructose 1,6-bisphosphate <=> D-Glyceraldehyde 3-phosphate. D-Fructose 1,6-bisphosphate <=> Glycerone phosphate + D-Glyceraldehyde 3-phosphate (R01068, EC 4.1.2.13). Catalysed by fructose-bisphosphate aldolase, class II: DVA86_03235, DVA86_20220.

[Further reactions]
- Glycine => L-Serine. 5,10-Methylenetetrahydrofolate + Glycine + H2O <=> Tetrahydrofolate + L-Serine (R00945, EC 2.1.2.1). Catalysed by glycine hydroxymethyltransferase: DVA86_27170.
- 2-Phospho-D-glycerate <=> Phosphoenolpyruvate. 2-Phospho-D-glycerate <=> Phosphoenolpyruvate + H2O (R00658, EC 4.2.1.11). Catalysed by enolase 1/2/3: DVA86_24295.
- Phosphoenolpyruvate => Oxaloacetate. Orthophosphate + Oxaloacetate <=> H2O + Phosphoenolpyruvate + CO2 (R00345, EC 4.1.1.31). Catalysed by phosphoenolpyruvate carboxylase: DVA86_31995.
- Oxaloacetate => (S)-Malate. (S)-Malate + NAD+ <=> Oxaloacetate + NADH + H+ (R00342, EC 1.1.1.37). Catalysed by malate dehydrogenase: DVA86_09970.
- 5,10-Methylenetetrahydromethanopterin => 5-Methyl-5,6,7,8-tetrahydromethanopterin. 5,10-Methylenetetrahydromethanopterin + Reduced coenzyme F420 <=> 5-Methyl-5,6,7,8-tetrahydromethanopterin + Coenzyme F420 (R04464, EC 1.5.98.2). Catalysed by 5,10-methylenetetrahydromethanopterin reductase: DVA86_22795.
- Acetate <=> Acetyl phosphate. ATP + Acetate <=> ADP + Acetyl phosphate (R00315, EC 2.7.2.1). Catalysed by acetate kinase: DVA86_25430.
- Acetyl phosphate <=> Acetyl-CoA. Acetyl-CoA + Orthophosphate <=> CoA + Acetyl phosphate (R00230, EC 2.3.1.8). Catalysed by phosphate acetyltransferase: DVA86_17045.
- Acetate <=> Acetyl-CoA. ATP + Acetate + CoA <=> AMP + Diphosphate + Acetyl-CoA (R00235, EC 6.2.1.1). Catalysed by acetyl-CoA synthetase: DVA86_00095, acs (DVA86_14175), DVA86_30910.
- (2R)-O-Phospho-3-sulfolactate => (2R)-3-Sulfolactate. (2R)-O-Phospho-3-sulfolactate + H2O <=> (2R)-3-Sulfolactate + Orthophosphate (R05789, EC 3.1.3.71). Catalysed by 2-phosphosulfolactate phosphatase: DVA86_05345.
- (2R)-3-Sulfolactate => 3-Sulfopyruvate. (2R)-3-Sulfolactate + NAD+ <=> 3-Sulfopyruvate + NADH + H+ (R07136, EC 1.1.1.37). Catalysed by malate dehydrogenase: DVA86_09970.
- D-Fructose 1,6-bisphosphate => D-Fructose 6-phosphate. D-Fructose 1,6-bisphosphate + H2O <=> D-Fructose 6-phosphate + Orthophosphate (R00762, EC 3.1.3.11). Catalysed by fructose-1,6-bisphosphatase II: glpX (DVA86_16135).
- L-Serine => 5,10-Methylenetetrahydromethanopterin. L-Serine + 5,6,7,8-Tetrahydromethanopterin <=> 5,10-Methylenetetrahydromethanopterin + Glycine + H2O (R09099, EC 2.1.2.1). Catalysed by glycine hydroxymethyltransferase: DVA86_27170.
- 2-Phospho-D-glycerate <=> 3-Phospho-D-glycerate (R01518, EC 5.4.2.11). Catalysed by 2,3-bisphosphoglycerate-dependent phosphoglycerate mutase: DVA86_28140.
- Phosphoenolpyruvate => Enolpyruvoyl-2-diphospho-5'-guanosine. Phosphoenolpyruvate + GTP <=> Enolpyruvoyl-2-diphospho-5'-guanosine + Diphosphate (R12646, EC 2.7.7.105). Catalysed by 2-phospho-L-lactate/phosphoenolpyruvate guanylyltransferase: cofC.
- Enolpyruvoyl-2-diphospho-5'-guanosine + 7,8-Didemethyl-8-hydroxy-5-deazariboflavin => Dehydro coenzyme F420-0. Enolpyruvoyl-2-diphospho-5'-guanosine + 7,8-Didemethyl-8-hydroxy-5-deazariboflavin <=> GMP + Dehydro coenzyme F420-0 (R12648, EC 2.7.8.28). Catalysed by LPPG:FO 2-phospho-L-lactate transferase: DVA86_15730.
- Dehydro coenzyme F420-0 => Coenzyme F420-0. Coenzyme F420-0 + FMN <=> Dehydro coenzyme F420-0 + Reduced FMN (R12720, EC 1.3.8.17). Catalysed by dehydro coenzyme F420 reductase / coenzyme F420-0:L-glutamate ligase / coenzyme F420-1:gamma-L-glutamate ligase: DVA86_15735.
- Formate => CO2. Formate + NAD+ <=> H+ + CO2 + NADH (R00519, EC 1.17.1.9). Catalysed by formate dehydrogenase major subunit: DVA86_16265; formate dehydrogenase iron-sulfur subunit: DVA86_16270.
- Formaldehyde => Formate. Formaldehyde + NAD+ + H2O <=> Formate + NADH + H+ (R00604, EC 1.2.1.46). Catalysed by glutathione-independent formaldehyde dehydrogenase: DVA86_27245, DVA86_28445.

[Other genes on the map]
- DVA86_22775

[Modules complete in this genome]
- Serine biosynthesis, glycerate-3P => serine (M00020)
